Glycolysis in Bacillus tequilensis

Class: Carbohydrate degradation. Proteins placed by automatic annotation (unreviewed entries).

Sub-pathway: D-glyceraldehyde 3-phosphate and glycerone phosphate from D-glucose
Step 2 of 4: glucose-6-phosphate isomerase (EC 5.3.1.9). Genes: pgi (G4P54_16000, A0A6H0WPE5)
  alpha-D-glucose 6-phosphate = beta-D-fructose 6-phosphate [RHEA:11816]
Step 3 of 4: 6-phosphofructokinase (EC 2.7.1.11). Genes: pfkA (G4P54_14870, A0A6H0WKD1)
  beta-D-fructose 6-phosphate + ATP = beta-D-fructose 1,6-bisphosphate + ADP + H(+) [RHEA:16109]

Sub-pathway: D-glyceraldehyde 3-phosphate from glycerone phosphate
Step 1 of 1: triose-phosphate isomerase (EC 5.3.1.1). Genes: tpiA (G4P54_17425, A0A6H0WRV7)
  D-glyceraldehyde 3-phosphate = dihydroxyacetone phosphate [RHEA:18585]

Sub-pathway: pyruvate from D-glyceraldehyde 3-phosphate
Step 2 of 5: phosphoglycerate kinase (EC 2.7.2.3). Genes: pgk (G4P54_17430, A0A6H0WQ64)
  (2R)-3-phosphoglycerate + ATP = (2R)-3-phospho-glyceroyl phosphate + ADP [RHEA:14801]
Step 3 of 5: phosphoglycerate mutase (2,3-diphosphoglycerate-dependent) (EC 5.4.2.11); phosphoglycerate mutase (2,3-diphosphoglycerate-independent) (EC 5.4.2.12). Genes: gpmI (G4P54_17420, A0A6H0WMS7)
  (2R)-2-phosphoglycerate = (2R)-3-phosphoglycerate [RHEA:15901]
Step 4 of 5: phosphopyruvate hydratase (EC 4.2.1.11). Genes: eno (G4P54_17415, A0A6H0WQ55)
  (2R)-2-phosphoglycerate = phosphoenolpyruvate + H2O [RHEA:10164]
Step 5 of 5: pyruvate kinase (EC 2.7.1.40). Genes: pyk (G4P54_14865, A0A6H0WKC0)
  pyruvate + ATP = phosphoenolpyruvate + ADP + H(+) [RHEA:18157]
